Butanoate metabolism in Rothia aeria F0474
Subsystem of AGORA2 Rothia aeria F0474, a genome-scale metabolic model of Rothia aeria F0474, version 2.01. It holds 5 reactions and 5 genes.

- (S)-2-Acetolactate + H+ -> (R)-Acetoin + CO2 in the cytosol. acetolactate decarboxylase (EC 4.1.1.5), encoded by g.24422.CDS.942.
- R R 2 3 Butanediol + NAD+ <-> (R)-Acetoin + H+ + NADH in the cytosol. R R butanediol dehydrogenase (EC 1.1.1.4), encoded by g.24422.CDS.1075.
- crotonoyl-CoA(4-) + H+ + NADH <-> Butanoyl-CoA + NAD+ in the cytosol. acyl-CoA dehydrogenase (butanoyl-CoA) (EC 1.3.8.1), encoded by g.24422.CDS.1432 or g.24422.CDS.322.
- (S,S)-2,3-Butanediol + NAD+ <-> (S)-Acetoin + H+ + NADH in the cytosol. (S,S)-Butane-2,3-diol:NAD+ oxidoreductase (EC 1.1.1.76), encoded by g.24422.CDS.1075.
- H2O + NADP+ + Succinic semialdehyde <-> 2 H+ + NADPH + Succinate in the cytosol. succinate-semialdehyde dehydrogenase (NADP), reversible (EC 1.2.1.16), encoded by g.24422.CDS.172.

Genes: g.24422.CDS.942, g.24422.CDS.1432, g.24422.CDS.322, g.24422.CDS.1075, g.24422.CDS.172